L-leucine biosynthesis in Thermoproteus tenax Kra 1

Class: Amino-acid biosynthesis. Proteins placed by automatic annotation (unreviewed entries).

Sub-pathway: L-leucine from 3-methyl-2-oxobutanoate
Step 2 of 4: 3-isopropylmalate dehydratase (EC 4.2.1.33). Genes: leuD (TTX_0129, G4RMH5), leuC (TTX_0136, G4RMI2)
  (2R,3S)-3-isopropylmalate = (2S)-2-isopropylmalate [RHEA:32287]
Step 4 of 4: branched-chain-amino-acid transaminase (EC 2.6.1.42). Genes: ilvE (TTX_0133, G4RMH9)
  L-leucine + 2-oxoglutarate = 4-methyl-2-oxopentanoate + L-glutamate [RHEA:18321]
  L-valine + 2-oxoglutarate = 3-methyl-2-oxobutanoate + L-glutamate [RHEA:24813]
  L-isoleucine + 2-oxoglutarate = (S)-3-methyl-2-oxopentanoate + L-glutamate [RHEA:24801]
